A KEGG organism pathway
Organism: Brachybacterium saurashtrense (Prokaryotes > Bacteria > Actinomycetota > Brachybacterium)
Genes are placed on KEGG's reference pathway by orthology. The organism may not use every step.

## Genes
  DWV08_06465: ATP-dependent helicase [K03657; EC 5.6.2.4]
  DWV08_02980: ATP-dependent helicase [K03657; EC 5.6.2.4]
  DWV08_02995: ATP-dependent DNA helicase UvrD2 [K03657; EC 5.6.2.4]
  DWV08_16350: ATP-dependent helicase [K03657; EC 5.6.2.4]
  DWV08_01780: ATP-dependent DNA helicase PcrA [K03657; EC 5.6.2.4]
  DWV08_08970: exodeoxyribonuclease VII small subunit [K03602; EC 3.1.11.6]
  DWV08_07220: single-stranded DNA-binding protein [K03111]
  DWV08_13855: single-stranded DNA-binding protein [K03111]
  DWV08_02765: DNA polymerase III subunit alpha [K02337; EC 2.7.7.7]
  DWV08_13945: DNA polymerase III subunit beta [K02338; EC 2.7.7.7]
  DWV08_11910: DNA polymerase III subunit gamma and tau [K02343; EC 2.7.7.7]
  holA (DWV08_06100): DNA polymerase III subunit delta [K02340; EC 2.7.7.7]
  DWV08_10755: DNA polymerase III subunit delta' [K02341; EC 2.7.7.7]
  DWV08_04600: DEDD exnuclease domain-containing protein [K02342; EC 2.7.7.7]
  DWV08_01620: DNA polymerase III subunit epsilon [K02342; EC 2.7.7.7]
  DWV08_06900: NAD-dependent DNA ligase LigA [K01972; EC 6.5.1.2]

Name of this pathway: Mismatch repair - Brachybacterium saurashtrense
KEGG pathway bsau03430
Class: Genetic Information Processing > Replication and repair

DNA mismatch repair (MMR) is a highly conserved biological pathway that plays a key role in maintaining genomic stability. MMR corrects DNA mismatches generated during DNA replication, thereby preventing mutations from becoming permanent in dividing cells. MMR also suppresses homologous recombination and was recently shown to play a role in DNA damage signaling. Defects in MMR are associated with genome-wide instability, predisposition to certain types of cancer including HNPCC, resistance to certain chemotherapeutic agents, and abnormalities in meiosis and sterility in mammalian systems. The Escherichia coli MMR pathway has been extensively studied and is well characterized. In E. coli, the mismatch-activated MutS-MutL-ATP complex licenses MutH to incise the nearest unmethylated GATC sequence. UvrD and an exonuclease generate a gap. This gap is filled by pol III and DNA ligase. The GATC sites are then methylated by Dam. Several human MMR proteins have been identified based on their homology to E. coli MMR proteins. These include human homologs of MutS and MutL. Although E. coli MutS and MutL proteins are homodimers, human MutS and MutL homologs are heterodimers. The role of hemimethylated dGATC sites as a signal for strand discrimination is not conserved from E. coli to human. Human MMR is presumed to be nick-directed in vivo, and is thought to discriminate daughter and template strands using a strand-specific nick.
